L-proline biosynthesis in Hypocryptadius cinnamomeus

Class: Amino-acid biosynthesis. Proteins placed by automatic annotation (unreviewed entries).

Sub-pathway: L-glutamate 5-semialdehyde from L-ornithine
Step 1 of 1: ornithine aminotransferase (EC 2.6.1.13). Genes: Oat (HYPCIN_R00844, A0A7L2QER4)
  a 2-oxocarboxylate + L-ornithine = L-glutamate 5-semialdehyde + an L-alpha-amino acid [RHEA:13877]
  L-ornithine + 2-oxoglutarate = L-glutamate 5-semialdehyde + L-glutamate [RHEA:25160]

Sub-pathway: L-proline from L-glutamate 5-semialdehyde
Step 1 of 1: pyrroline-5-carboxylate reductase (EC 1.5.1.2). Genes: Pycr3 (HYPCIN_R10161, A0A7L2QG75)
  L-proline + NAD(+) = (S)-1-pyrroline-5-carboxylate + NADH + 2 H(+) [RHEA:14105]
  L-proline + NADP(+) = (S)-1-pyrroline-5-carboxylate + NADPH + 2 H(+) [RHEA:14109]
Step 1 of 1: pyrroline-5-carboxylate reductase (EC 1.5.1.2). Genes: Pycr2 (HYPCIN_R02844, A0A7L2PUE8)
  L-proline + NADP(+) = (S)-1-pyrroline-5-carboxylate + NADPH + 2 H(+) [RHEA:14109]
  L-proline + NAD(+) = (S)-1-pyrroline-5-carboxylate + NADH + 2 H(+) [RHEA:14105]
